# Cellular respiration > glycolysis > cytosolic glycolysis > glyceraldehyde 3-phosphate dehydrogenase activities

Organism: Spirodela polyrhiza
Source: MapMan bin assignment (MapMan store resource 545)

Cellular respiration > glycolysis > cytosolic glycolysis > glyceraldehyde 3-phosphate dehydrogenase activities > NAD-dependent glyceraldehyde 3-phosphate dehydrogenase (2):
spipo0g0086000, spipo7g0066600

Cellular respiration > glycolysis > cytosolic glycolysis > glyceraldehyde 3-phosphate dehydrogenase activities > NADP-dependent glyceraldehyde 3-phosphate dehydrogenase (1):
- spipo12g0044000

Identifier: 2.1.1.4
Parent bin: Cellular respiration > glycolysis > cytosolic glycolysis
Child terms with annotated genes: Cellular respiration > glycolysis > cytosolic glycolysis > glyceraldehyde 3-phosphate dehydrogenase activities > NAD-dependent glyceraldehyde 3-phosphate dehydrogenase (2); Cellular respiration > glycolysis > cytosolic glycolysis > glyceraldehyde 3-phosphate dehydrogenase activities > NADP-dependent glyceraldehyde 3-phosphate dehydrogenase (1)
